# RNA processing > messenger ribonucleoparticle (mRNP) export > TREX-2 mRNP trafficking complex

Organism: Carica papaya
Source: MapMan bin assignment (PLAZA 5.0)

RNA processing > messenger ribonucleoparticle (mRNP) export > TREX-2 mRNP trafficking complex > scaffold component GANP/SAC3 (3):
Cpa.g.sc1.303, Cpa.g.sc16.69, Cpa.g.sc33.154

RNA processing > messenger ribonucleoparticle (mRNP) export > TREX-2 mRNP trafficking complex > component PCID2/Thp1 (1):
- Cpa.g.sc283.9

RNA processing > messenger ribonucleoparticle (mRNP) export > TREX-2 mRNP trafficking complex > centrin component CEN1/2 (1):
Cpa.g.sc55.154

RNA processing > messenger ribonucleoparticle (mRNP) export > TREX-2 mRNP trafficking complex > component DSS1/Sem1 (2):
Cpa.g.sc124.38 Cpa.g.sc1914.1

Identifier: 16.10.2
Parent bin: RNA processing > messenger ribonucleoparticle (mRNP) export
Child terms with annotated genes: RNA processing > messenger ribonucleoparticle (mRNP) export > TREX-2 mRNP trafficking complex > scaffold component GANP/SAC3 (3); RNA processing > messenger ribonucleoparticle (mRNP) export > TREX-2 mRNP trafficking complex > component PCID2/Thp1 (1); RNA processing > messenger ribonucleoparticle (mRNP) export > TREX-2 mRNP trafficking complex > centrin component CEN1/2 (1); RNA processing > messenger ribonucleoparticle (mRNP) export > TREX-2 mRNP trafficking complex > component DSS1/Sem1 (2)
